Organism: Aurantiacibacter arachoides. Proteins placed by automatic annotation (unreviewed entries).

Sub-pathway: L-glutamate from L-proline
Step 2 of 2: L-glutamate gamma-semialdehyde dehydrogenase (EC 1.2.1.88); proline dehydrogenase (EC 1.5.5.2). Genes: putA (GRI62_12560, A0A845A3C6)
  L-glutamate 5-semialdehyde + NAD(+) + H2O = L-glutamate + NADH + 2 H(+) [RHEA:30235]
  L-proline + a quinone = (S)-1-pyrroline-5-carboxylate + a quinol + H(+) [RHEA:23784]

Pathway: L-proline degradation into L-glutamate (amino-acid degradation) in Aurantiacibacter arachoides.
